L-methionine biosynthesis via salvage pathway in Lasius niger

Class: Amino-acid biosynthesis. Proteins placed by automatic annotation (unreviewed entries).

Sub-pathway: L-methionine from S-methyl-5-thio-alpha-D-ribose 1-phosphate
Step 1 of 6: S-methyl-5-thioribose-1-phosphate isomerase (EC 5.3.1.23). Genes: RF55_1357 (A0A0J7L6T1)
  5-(methylsulfanyl)-alpha-D-ribose 1-phosphate = 5-(methylsulfanyl)-D-ribulose 1-phosphate [RHEA:19989]
Step 2 of 6: methylthioribulose 1-phosphate dehydratase (EC 4.2.1.109). Genes: RF55_834 (A0A0J7L8W4)
  5-(methylsulfanyl)-D-ribulose 1-phosphate = 5-methylsulfanyl-2,3-dioxopentyl phosphate + H2O [RHEA:15549]
Step 3 of 6: acireductone synthase (EC 3.1.3.77). Genes: RF55_4801 (A0A0J7NRC3)
  5-methylsulfanyl-2,3-dioxopentyl phosphate + H2O = 1,2-dihydroxy-5-(methylsulfanyl)pent-1-en-3-one + phosphate [RHEA:21700]
